AGORA2 Gorillibacterium timonense CSUR P2011: Pyrimidine catabolism
Organism: Gorillibacterium timonense CSUR P2011
14 reactions and 9 genes.
Reactions are grouped by the subsystem they have in other AGORA2 strains.

1. ATP:2-deoxy-5-hydroxymethylcytidine-5-diphosphate phosphotransferase (2DOHMC5DPT)
   2-Deoxy-5-hydroxymethylcytidine-5-diphosphate + ATP <=> 2-Deoxy-5-hydroxymethylcytidine-5-triphosphate + ADP  (cytoplasm)
   Genes: BN2684_RS19815

2. dCMP deaminase irreversible (DCMPDAi)
   dCMP + H2O + H+ => dUMP + Ammonium  (cytoplasm)
   Genes: BN2684_RS09640

3. 5-Nucleotidase (dUMP) (NTD1), EC 3.1.3.5, 3.1.3.89
   dUMP + H2O => Deoxyuridine + phosphate  (cytoplasm)
   Genes: BN2684_RS22240 or BN2684_RS13540 or BN2684_RS19525

4. DUTP Diphosphatase (DUTPDP), EC 3.6.1.-, 3.6.1.23, 3.6.1.9
   dUTP + H2O => dUMP + H+ + Diphosphate  (cytoplasm)
   Genes: BN2684_RS20655

5. 5-Nucleotidase (dCMP) (NTD3), EC 3.1.3.5, 3.1.3.89
   dCMP + H2O => Deoxycytidine + phosphate  (cytoplasm)
   Genes: BN2684_RS13540 or BN2684_RS22240 or BN2684_RS19525

6. Deoxycytidine Deaminase (DCYTD), EC 3.5.4.5
   Deoxycytidine + H2O + H+ => Deoxyuridine + Ammonium  (cytoplasm)
   Genes: BN2684_RS09205

7. 5-Nucleotidase (CMP) (NTD4), EC 3.1.3.5, 3.1.3.91
   CMP + H2O => Cytidine + phosphate  (cytoplasm)
   Genes: BN2684_RS13540 or BN2684_RS22240 or BN2684_RS19525

8. Cytidine Deaminase (CYTD), EC 3.5.4.5
   Cytidine + H2O + H+ => Ammonium + Uridine  (cytoplasm)
   Genes: BN2684_RS09205

9. Pyrimidine-Nucleoside Phosphorylase (Uracil) (PYNP2r), EC 2.4.2.2, 2.4.2.3
   phosphate + Uridine <=> alpha-D-Ribose 1-phosphate + uracil  (cytoplasm)
   Genes: BN2684_RS19480

10. pyrimidine nucleoside phosphorylase cytosine (PYNP1r), EC 2.4.2.2
   cytosine + alpha-D-Ribose 1-phosphate <=> Cytidine + phosphate  (cytoplasm)
   Genes: BN2684_RS19480

11. 5-Nucleotidase (dTMP) (NTD5), EC 3.1.3.35, 3.1.3.5, 3.1.3.89
   dTMP + H2O => phosphate + Thymidine  (cytoplasm)
   Genes: BN2684_RS22240 or BN2684_RS13540 or BN2684_RS19525

12. Thymidine Phosphorylase (TMDPP), EC 2.4.2.2, 2.4.2.4
   phosphate + Thymidine <=> 2-Deoxy-D-ribose 1-phosphate + Thymine  (cytoplasm)
   Genes: BN2684_RS19480

13. P1,P4-Bis(5-nucleosyl)-tetraphosphate nucleotidohydrolase (UP4GH), EC 3.6.1.17
   H2O + P1,P4-Bis(5-uridyl) tetraphosphate; UppppU <=> 2 H+ + UMP + UTP  (cytoplasm)
   Genes: BN2684_RS09270

14. 5-Nucleotidase (UMP) (NTD2), EC 3.1.3.5
   H2O + UMP => phosphate + Uridine  (cytoplasm)
   Genes: BN2684_RS22240 or BN2684_RS13540 or BN2684_RS19525

Genes: BN2684_RS19815, BN2684_RS09205, BN2684_RS09640, BN2684_RS20655, BN2684_RS22240, BN2684_RS13540, BN2684_RS19525, BN2684_RS19480, BN2684_RS09270